Pathway: ATP-dependent chromatin remodeling - Quercus suber (cork oak)
KEGG pathway qsu03082
Organism: Quercus suber (cork oak) (Eukaryotes > Plants > Eudicots > Beech family)
Derived from the reference map by orthology, which does not show that the pathway is active here.
Class: Genetic Information Processing > Chromosome

## Genes
111997226: ISWI chromatin-remodeling complex ATPase CHR11 isoform X1 [K11654; EC 5.6.2.-]
112019582: ISWI chromatin-remodeling complex ATPase CHR17-like [K11654; EC 5.6.2.-]
112027084: DNA polymerase epsilon subunit 3 [K02326; EC 2.7.7.7]
111985253: WD-40 repeat-containing protein MSI4-like [K10752]
112029729: WD-40 repeat-containing protein MSI4-like [K10752]
112009753: WD-40 repeat-containing protein MSI3-like [K10752]
111998306: WD-40 repeat-containing protein MSI1 [K10752]
111985310: WD-40 repeat-containing protein MSI4-like [K10752]
112023215: WD-40 repeat-containing protein MSI4-like [K10752]
112032457: helicase protein MOM1-like [K11642; EC 5.6.2.-]
111993624: CHD3-type chromatin-remodeling factor PICKLE [K11643; EC 5.6.2.-]
112003171: histone deacetylase 19 [K06067; EC 3.5.1.98]
111996728: histone deacetylase 9 isoform X1 [K06067; EC 3.5.1.98]
112011819: histone deacetylase 19-like [K06067; EC 3.5.1.98]
112035676: histone deacetylase 6 [K06067; EC 3.5.1.98]
112000054: ATP-dependent helicase BRM [K11647; EC 5.6.2.-]
112020229: chromatin structure-remodeling complex protein BSH isoform X1 [K11648]
112020310: uncharacterized protein LOC112020310 [K11648]
112010646: SWI/SNF complex subunit SWI3B [K11649]
112001740: SWI/SNF complex subunit SWI3A isoform X1 [K11649]
112033889: SWI/SNF complex subunit SWI3C [K11649]
112035049: SWI/SNF complex subunit SWI3D [K11649]
112005143: SWI/SNF complex component SNF12 homolog [K11650]
112012673: SWI/SNF complex component SNF12 homolog [K11650]
111990738: actin-related protein 4 [K11340]
112014188: uncharacterized protein LOC112014188 [K22184]
112016187: uncharacterized protein LOC112016187 isoform X1 [K22184]
112028511: uncharacterized protein LOC112028511 [K22184]
112025201: uncharacterized protein LOC112025201 [K22184]
112021064: uncharacterized protein LOC112021064 [K22184]
111985563: uncharacterized protein LOC111985563 [K22184]
112007239: uncharacterized protein LOC112007239 [K22184]
111992287: DNA helicase INO80 [K11665; EC 5.6.2.-]
112012185: chromatin-remodeling complex subunit IES6-like [K11667]
112022848: chromatin-remodeling complex subunit ies6-like [K11667]
111993802: INO80 complex subunit C-like [K11667]
111993806: chromatin-remodeling complex subunit ies6-like [K11667]
112008854: uncharacterized protein LOC112008854 isoform X1 [K11671]
112041173: ubiquitin carboxyl-terminal hydrolase 2 [K05610; EC 3.4.19.12]
112011789: ruvB-like protein 1 [K04499; EC 5.6.2.4]
112028280: ruvB-like protein 1 [K04499; EC 5.6.2.4]
112028270: ruvB-like protein 1 [K04499; EC 5.6.2.4]
111989292: ruvB-like 2 [K11338; EC 5.6.2.3]
112001898: actin-related protein 5 isoform X1 [K11672]
111993883: actin-related protein 9 [K11673]
111987899: protein PHOTOPERIOD-INDEPENDENT EARLY FLOWERING 1 isoform X1 [K11661; EC 5.6.2.-]
112038673: SWR1-complex protein 4 isoform X1 [K11324]
111996674: transcription initiation factor TFIID subunit 14b-like isoform X1 [K11341]
112040184: transcription initiation factor TFIID subunit 14b-like [K11341]
112001001: SWR1 complex subunit 2 isoform X1 [K11664]
112004657: probable histone H2A variant 3 isoform X1 [K11251]
112030710: histone H2A.1-like [K11251]
112024062: probable histone H2A.1 [K11251]
112021172: probable histone H2A.3 [K11251]
111987818: probable histone H2A variant 3 [K11251]
111983078: probable histone H2A.2 [K11251]
112034257: histone H2A variant 1 [K11251]
111989544: histone H2A [K11251]
112036574: probable histone H2A.3 [K11251]
112001488: histone H2AX-like [K11251]
112001489: histone H2AX-like [K11251]
111988704: probable histone H2A.2 [K11251]
112031120: histone H2A [K11251]
112027933: histone H2AX [K11251]
112024257: histone H2A.1-like [K11251]
111984877: actin-related protein 6 isoform X1 [K11662]
112000436: SWR1 complex subunit 6 [K11663]
112035396: transformation/transcription domain-associated protein-like isoform X1 [K08874]
112030052: protein MRG1 isoform X1 [K11339]
112022504: protein MRG1-like isoform X1 [K11339]
112034209: uncharacterized protein LOC112034209 [K11322]
111991597: chromatin modification-related protein eaf6 isoform X1 [K11344]
112028200: chromatin modification-related protein MEAF6-like isoform X1 [K11344]
